Protoheme biosynthesis in Burkholderia gladioli BSR3

Class: Porphyrin-containing compound metabolism. Proteins placed by automatic annotation (unreviewed entries).

Sub-pathway: protoheme from protoporphyrin-IX
Step 1 of 1: protoporphyrin ferrochelatase (EC 4.98.1.1); coproporphyrin ferrochelatase (EC 4.99.1.9). Genes: hemH (bgla_1g06720, F2L989)
  heme b + 2 H(+) = protoporphyrin IX + Fe(2+) [RHEA:22584]
  Fe-coproporphyrin III + 2 H(+) = coproporphyrin III + Fe(2+) [RHEA:49572]

Not placed at a step:
Other members. Genes: bgla_1g31150 (F2LG72)
